Organism: Dimargaris cristalligena. Proteins placed by automatic annotation (unreviewed entries).

Sub-pathway: L-valine from pyruvate
Step 1 of 4: acetolactate synthase (EC 2.2.1.6). Genes: BJ085DRAFT_42704 (A0A4P9ZXI3)
  2 pyruvate + H(+) = (2S)-2-acetolactate + CO2 [RHEA:25249]
Step 3 of 4: dihydroxy-acid dehydratase (EC 4.2.1.9). Genes: BJ085DRAFT_42810 (A0A4P9ZWN2)
  (2R,3R)-2,3-dihydroxy-3-methylpentanoate = (S)-3-methyl-2-oxopentanoate + H2O [RHEA:27694]
  (2R)-2,3-dihydroxy-3-methylbutanoate = 3-methyl-2-oxobutanoate + H2O [RHEA:24809]

Not placed at a step:
Other members. Genes: BJ085DRAFT_37002 (A0A4P9ZWP0), BJ085DRAFT_3915 (A0A4P9ZWT2), BJ085DRAFT_37799 (A0A4P9ZXV1)

Pathway: L-valine biosynthesis (amino-acid biosynthesis) in Dimargaris cristalligena.
